Acetoin degradation in Hydrogenivirga caldilitoris

Class: Ketone degradation. Proteins placed by automatic annotation (unreviewed entries).

Other members. Genes: BCF55_0029 (A0A497XN91)
